Gut microbiome atlas model msp_0778: Phenylalanine, tyrosine and tryptophan biosynthesis
Organism: unclassified Faecalibacterium (metagenomic species pangenome msp_0778)
11 reactions.
The model file names no subsystems; reactions are grouped by the subsystem or pathway that their identifiers have in BiGG, VMH, KEGG or MetaCyc, so a group may be only a fragment of its pathway.

- H+ + Pretyrosine → H2O + CO2 + L-Phenylalanine in the cytosol. L-Arogenate hydro-lyase (decarboxylating) (EC 4.2.1.51, 4.2.1.91), no gene assigned.
- H2O + Phosphoenolpyruvate + D-Erythrose4-phosphate → Phosphate + H+ + DAHP in the cytosol. Phosphoenolpyruvate:D-erythrose-4-phosphate (EC 2.5.1.54, 4.1.2.15), no gene assigned.
- DAHP → Phosphate + H+ + 5-Dehydroquinate in the cytosol. 2-Dehydro-3-deoxy-D-arabino-heptonate 7-phosphate phosphate-lyase (EC 4.2.3.4, 4.6.1.3), no gene assigned.
- 5-Dehydroquinate → H2O + 3-Dehydroshikimate in the cytosol. 3-Dehydroquinate hydro-lyase (EC 4.2.1.10), no gene assigned.
- NADP + Shikimate ⇌ NADPH + H+ + 3-Dehydroshikimate in the cytosol. Shikimate:NADP+ 5-oxidoreductase (EC 1.1.1.25, 1.1.1.282), no gene assigned.
- ATP + Shikimate → ADP + 3-phosphoshikimate in the cytosol. ATP:shikimate 3-phosphotransferase (EC 2.7.1.71), no gene assigned.
- Phosphoenolpyruvate + 3-phosphoshikimate ⇌ Phosphate + H+ + 5-O--1-Carboxyvinyl-3-phosphoshikimate in the cytosol. Phosphoenolpyruvate:3-phosphoshikimate (EC 2.5.1.19), no gene assigned.
- 5-O--1-Carboxyvinyl-3-phosphoshikimate → Phosphate + H+ + Chorismate in the cytosol. 5-O-(1-Carboxyvinyl)-3-phosphoshikimate phosphate-lyase (EC 4.2.3.5), no gene assigned.
- Chorismate → Prephenate in the cytosol. Chorismate pyruvatemutase (EC 5.4.99.5), no gene assigned.
- H+ + Prephenate → H2O + CO2 + Phenylpyruvate in the cytosol. Prephenate hydro-lyase (decarboxylating) (EC 4.2.1.51, 4.2.1.91), no gene assigned.
- NAD + Prephenate → NADH + CO2 + p-hydroxyphenylpyruvate in the cytosol. Prephenate:NAD+ oxidoreductase(decarboxylating) (EC 1.3.1.12, 1.3.1.43, 1.3.1.52), no gene assigned.